Porphyrin metabolism - Candidatus Nitrosotenuis cloacae
KEGG pathway tah00860
Organism: Candidatus Nitrosotenuis cloacae (Prokaryotes > Archaea > Nitrososphaerota > Nitrosotenuis)
Projected from a reference pathway through KEGG orthologs, so not all of it need apply to this organism.
Class: Metabolism > Metabolism of cofactors and vitamins

## Cobalamin biosynthesis, anaerobic, uroporphyrinogen III => sirohydrochlorin => cobyrinate a,c-diamide (module M00924, partly present)
Step 1: Uroporphyrinogen III => Precorrin 2. 2 S-Adenosyl-L-methionine + Uroporphyrinogen III <=> 2 S-Adenosyl-L-homocysteine + Precorrin 2 (R03194, EC 2.1.1.107). Catalysed by uroporphyrin-III C-methyltransferase: SU86_003670.
Step 2: Precorrin 2 => Sirohydrochlorin. Precorrin 2 + NAD+ <=> Sirohydrochlorin + NADH + H+ (R03947, EC 1.3.1.76). Catalysed by precorrin-2 dehydrogenase: SU86_003565.
Step 3: Sirohydrochlorin => Cobalt-sirohydrochlorin. Sirohydrochlorin + Cobalt ion <=> Cobalt-sirohydrochlorin + 2 H+ (R05807, EC 4.99.1.3). Catalysed by sirohydrochlorin cobaltochelatase: SU86_006675.
Step 4: Cobalt-sirohydrochlorin => Cobalt-factor III. Cobalt-sirohydrochlorin + S-Adenosyl-L-methionine <=> Cobalt-factor III + S-Adenosyl-L-homocysteine (R05808, EC 2.1.1.151). Catalysed by precorrin-2/cobalt-factor-2 C20-methyltransferase: SU86_006530.
Step 5: Cobalt-factor III => Cobalt-precorrin 4. S-Adenosyl-L-methionine + Cobalt-factor III + Reduced acceptor <=> S-Adenosyl-L-homocysteine + Cobalt-precorrin 4 + Acceptor (R11580, EC 2.1.1.272). Catalysed by precorrin-3B C17-methyltransferase / cobalt-factor III methyltransferase: SU86_005980.
Step 6: Cobalt-precorrin 4 => Cobalt-precorrin 5A. Cobalt-precorrin 4 + S-Adenosyl-L-methionine <=> Cobalt-precorrin 5A + S-Adenosyl-L-homocysteine (R05810, EC 2.1.1.271). Catalysed by precorrin-4/cobalt-precorrin-4 C11-methyltransferase: cbiF (SU86_006535).
Step 7: Cobalt-precorrin 5A => Cobalt-precorrin 5B. Cobalt-precorrin 5A + H2O <=> Cobalt-precorrin 5B + Acetaldehyde (R07772, EC 3.7.1.12). Catalysed by cobalt-precorrin 5A hydrolase: SU86_006680.
Step 8: Cobalt-precorrin 5B => Cobalt-precorrin 6. Cobalt-precorrin 5B + S-Adenosyl-L-methionine <=> Cobalt-precorrin 6 + S-Adenosyl-L-homocysteine (R07773, EC 2.1.1.195). Catalysed by cobalt-precorrin-5B (C1)-methyltransferase: SU86_006685.
Step 9: Cobalt-precorrin 6 => Cobalt-dihydro-precorrin 6. Reaction R05812. No gene is listed for this step.
Step 10: Cobalt-dihydro-precorrin 6 => Cobalt-precorrin 7. Cobalt-dihydro-precorrin 6 + S-Adenosyl-L-methionine <=> Cobalt-precorrin 7 + S-Adenosyl-L-homocysteine + CO2 (R07774, EC 2.1.1.196). Catalysed by cobalt-precorrin-6B (C15)-methyltransferase: SU86_006525.
Step 11: Cobalt-precorrin 7 => Cobalt-precorrin 8. Cobalt-precorrin 7 + S-Adenosyl-L-methionine <=> Cobalt-precorrin 8 + S-Adenosyl-L-homocysteine (R07775, EC 2.1.1.289). Catalysed by cobalt-precorrin-7 (C5)-methyltransferase: SU86_006260.
Step 12: Cobalt-precorrin 8 <=> Cobyrinate (R05814, EC 5.4.99.60). Catalysed by precorrin-8X/cobalt-precorrin-8 methylmutase: SU86_006670.
Step 13: Cobyrinate => Cob(II)yrinate a,c diamide. Cobyrinate + 2 L-Glutamine + 2 ATP + 2 H2O <=> Cob(II)yrinate a,c diamide + 2 L-Glutamate + 2 ADP + 2 Orthophosphate (R05815, EC 6.3.5.11). Catalysed by cobyrinic acid a,c-diamide synthase: SU86_006665.

## Siroheme biosynthesis, glutamyl-tRNA => siroheme (module M00846, partly present)
Step 1: L-Glutamyl-tRNA(Glu) => (S)-4-Amino-5-oxopentanoate. L-Glutamyl-tRNA(Glu) + NADPH + H+ <=> (S)-4-Amino-5-oxopentanoate + tRNA(Glu) + NADP+ (R04109, EC 1.2.1.70). Catalysed by glutamyl-tRNA reductase: SU86_003570.
Step 2: (S)-4-Amino-5-oxopentanoate => 5-Aminolevulinate. 5-Aminolevulinate <=> (S)-4-Amino-5-oxopentanoate (R02272, EC 5.4.3.8). Catalysed by glutamate-1-semialdehyde 2,1-aminomutase: SU86_003680, SU86_001090.
Step 3: 5-Aminolevulinate => Porphobilinogen. 2 5-Aminolevulinate <=> Porphobilinogen + 2 H2O (R00036, EC 4.2.1.24). Catalysed by porphobilinogen synthase: SU86_003575.
Step 4: Porphobilinogen => Hydroxymethylbilane. 4 Porphobilinogen + H2O <=> Hydroxymethylbilane + 4 Ammonia (R00084, EC 2.5.1.61). Catalysed by hydroxymethylbilane synthase: SU86_003675.
Step 5: Hydroxymethylbilane => Uroporphyrinogen III. Hydroxymethylbilane <=> Uroporphyrinogen III + H2O (R03165, EC 4.2.1.75). Catalysed by uroporphyrinogen-III synthase: SU86_003665.
Step 6: Uroporphyrinogen III => Precorrin 2. Reaction R03194 (SU86_003670), as in step 1 of module M00924.
Step 7: Precorrin 2 => Sirohydrochlorin. Reaction R03947 (SU86_003565), as in step 2 of module M00924.
Step 8: Sirohydrochlorin => Siroheme. Reaction R02864. No gene is listed for this step.

## Cobalamin biosynthesis, cobyrinate a,c-diamide => cobalamin (module M00122, partly present)
Step 1: Cob(II)yrinate a,c diamide => Adenosyl cobyrinate a,c diamide. 2 ATP + 2 Cob(II)yrinate a,c diamide + [Reduced NADPH---hemoprotein reductase] <=> 2 Triphosphate + 2 Adenosyl cobyrinate a,c diamide + [Oxidized NADPH---hemoprotein reductase] (R12184, EC 2.5.1.17). Catalysed by cob(I)alamin adenosyltransferase: SU86_001820; cob(I)alamin adenosyltransferase: SU86_006660.
Step 2: Adenosyl cobyrinate a,c diamide => Adenosyl cobyrinate hexaamide. Adenosyl cobyrinate a,c diamide + 4 L-Glutamine + 4 ATP + 4 H2O <=> Adenosyl cobyrinate hexaamide + 4 L-Glutamate + 4 Orthophosphate + 4 ADP (R05225, EC 6.3.5.10). Catalysed by adenosylcobyric acid synthase: SU86_004730.
Step 3: Adenosyl cobyrinate hexaamide => Adenosyl cobinamide. ATP + Adenosyl cobyrinate hexaamide + (R)-1-Aminopropan-2-ol <=> ADP + Orthophosphate + Adenosyl cobinamide (R07302, EC 6.3.1.10). Catalysed by adenosylcobinamide-phosphate synthase: SU86_004725.
Step 4: Adenosyl cobinamide => Adenosyl cobinamide phosphate. Reaction R05221 or R06558. No gene is listed for this step.
Alternative to steps 3-4: Adenosyl cobyrinate hexaamide => Adenosyl cobinamide phosphate. Adenosyl cobyrinate hexaamide + D-1-Aminopropan-2-ol O-phosphate + ATP <=> Adenosyl cobinamide phosphate + ADP + Orthophosphate (R06529, EC 6.3.1.10). Catalysed by adenosylcobinamide-phosphate synthase: SU86_004725.
Step 5: Adenosyl cobinamide phosphate => Adenosine-GDP-cobinamide. Adenosyl cobinamide phosphate + GTP <=> Adenosine-GDP-cobinamide + Diphosphate (R05222, EC 2.7.7.62). Catalysed by adenosylcobinamide-phosphate guanylyltransferase: SU86_004715.
Step 6: New starting compound: Dimethylbenzimidazole => N1-(5-Phospho-alpha-D-ribosyl)-5,6-dimethylbenzimidazole. Reaction R04148. No gene is listed for this step.
Step 7: N1-(5-Phospho-alpha-D-ribosyl)-5,6-dimethylbenzimidazole => alpha-Ribazole. Reaction R04594. No gene is listed for this step.
Step 8: Adenosine-GDP-cobinamide + alpha-Ribazole => Cobamide coenzyme. Cobamide coenzyme + GMP <=> Adenosine-GDP-cobinamide + alpha-Ribazole (R05223, EC 2.7.8.26). Catalysed by adenosylcobinamide-GDP ribazoletransferase: SU86_004720.

## Cobalamin biosynthesis, aerobic, uroporphyrinogen III => precorrin 2 => cobyrinate a,c-diamide (module M00925, partly present)
Step 1: Uroporphyrinogen III => Precorrin 2. Reaction R03194 (SU86_003670), as in step 1 of module M00924.
Step 2: Precorrin 2 => Precorrin 3A. S-Adenosyl-L-methionine + Precorrin 2 <=> S-Adenosyl-L-homocysteine + Precorrin 3A + H+ (R03948, EC 2.1.1.130). Catalysed by precorrin-2/cobalt-factor-2 C20-methyltransferase: SU86_006530.
Step 3: Precorrin 3A => Precorrin 3B. Reaction R05217. No gene is listed for this step.
Step 4: Precorrin 3B => Precorrin 4. S-Adenosyl-L-methionine + Precorrin 3B <=> S-Adenosyl-L-homocysteine + Precorrin 4 (R05180, EC 2.1.1.131). Catalysed by precorrin-3B C17-methyltransferase / cobalt-factor III methyltransferase: SU86_005980.
Step 5: Precorrin 4 => Precorrin 5. S-Adenosyl-L-methionine + Precorrin 4 <=> S-Adenosyl-L-homocysteine + Precorrin 5 (R05181, EC 2.1.1.133). Catalysed by precorrin-4/cobalt-precorrin-4 C11-methyltransferase: cbiF.
Step 6: Precorrin 5 => Precorrin 6X. Reaction R05219. No gene is listed for this step.
Step 7: Precorrin 6X => Precorrin 6Y. Reaction R05150. No gene is listed for this step.
Step 8: Precorrin 6Y => Precorrin 8X. Reaction R05149. No gene is listed for this step.
Step 9: Precorrin 8X <=> Hydrogenobyrinate (R05177, EC 5.4.99.61). Catalysed by precorrin-8X/cobalt-precorrin-8 methylmutase: SU86_006670.
Step 10: Hydrogenobyrinate => Hydrogenobyrinate a,c diamide. Hydrogenobyrinate + 2 L-Glutamine + 2 ATP + 2 H2O <=> Hydrogenobyrinate a,c diamide + 2 Orthophosphate + 2 L-Glutamate + 2 ADP (R05224, EC 6.3.5.9). Catalysed by cobyrinic acid a,c-diamide synthase: SU86_006665.
Step 11: Hydrogenobyrinate a,c diamide => Cob(II)yrinate a,c diamide. Reaction R05227. No gene is listed for this step.

## Heme biosynthesis, archaea, siroheme => heme (module M00847, partly present)
Step 1: Siroheme => 12,18-Didecarboxysiroheme. Siroheme <=> 12,18-Didecarboxysiroheme + 2 CO2 (R12000, EC 4.1.1.111). Catalysed by siroheme decarboxylase: SU86_003560.
Step 2: 12,18-Didecarboxysiroheme <=> Fe-coproporphyrin III (R12001). Catalysed by Fe-coproporphyrin III synthase: SU86_003250.
Step 3: Fe-coproporphyrin III => Heme. Reaction R12002 or R11522. No gene is listed for this step.

## Further reactions
L-Glutamate => L-Glutamyl-tRNA(Glu). tRNA(Glu) + L-Glutamate + ATP <=> L-Glutamyl-tRNA(Glu) + Diphosphate + AMP (R05578, EC 6.1.1.17). Catalysed by glutamyl-tRNA synthetase: SU86_004410.
Cob(I)yrinate a,c diamide => Adenosyl cobyrinate a,c diamide. Cob(I)yrinate a,c diamide + ATP <=> Adenosyl cobyrinate a,c diamide + Triphosphate (R05220, EC 2.5.1.17). Catalysed by cob(I)alamin adenosyltransferase: SU86_001820; cob(I)alamin adenosyltransferase: SU86_006660.
Protoporphyrin => Magnesium protoporphyrin. ATP + Protoporphyrin + Magnesium cation + H2O <=> ADP + Orthophosphate + Magnesium protoporphyrin + 2 H+ (R03877, EC 6.6.1.1). Catalysed by magnesium chelatase subunit I: SU86_004325.
Heme => Heme O. Heme + H2O + trans,trans-Farnesyl diphosphate <=> Heme O + Diphosphate (R07411, EC 2.5.1.141). Catalysed by heme o synthase: SU86_000105, SU86_004750.
Cob(I)alamin => Cobamide coenzyme. ATP + Cob(I)alamin <=> Triphosphate + Cobamide coenzyme (R01492, EC 2.5.1.17). Catalysed by cob(I)alamin adenosyltransferase: SU86_001820; cob(I)alamin adenosyltransferase: SU86_006660.
L-Threonine O-3-phosphate => D-1-Aminopropan-2-ol O-phosphate. L-Threonine O-3-phosphate <=> D-1-Aminopropan-2-ol O-phosphate + CO2 (R06530, EC 4.1.1.81). Catalysed by threonine-phosphate decarboxylase: SU86_004735.
Cobinamide => Adenosyl cobinamide. ATP + Cobinamide <=> Triphosphate + Adenosyl cobinamide (R07268, EC 2.5.1.17). Catalysed by cob(I)alamin adenosyltransferase: SU86_001820; cob(I)alamin adenosyltransferase: SU86_006660.
